A KEGG organism pathway
Organism: Marinomonas foliarum (Prokaryotes > Bacteria > other Gammaproteobacteria > Marinomonas)
Derived from the reference map by orthology, which does not show that the pathway is active here.

Reactions:
  1D-myo-Inositol 3-phosphate => myo-Inositol. 1D-myo-Inositol 3-phosphate + H2O <=> myo-Inositol + Orthophosphate (R01187, EC 3.1.3.25). Catalysed by myo-inositol-1(or 4)-monophosphatase: JSY38_03150, JSY38_06170, JSY38_10070, JSY38_13915.
  Inositol 1-phosphate => myo-Inositol. Inositol 1-phosphate + H2O <=> myo-Inositol + Orthophosphate (R01185, EC 3.1.3.25). Catalysed by myo-inositol-1(or 4)-monophosphatase: JSY38_03150, JSY38_06170, JSY38_10070, JSY38_13915.
  3-Oxopropanoate => Acetyl-CoA. 3-Oxopropanoate + CoA + NAD+ <=> Acetyl-CoA + CO2 + NADH + H+ (R00705, EC 1.2.1.18, 1.2.1.27). Catalysed by malonate-semialdehyde dehydrogenase (acetylating) / methylmalonate-semialdehyde dehydrogenase: JSY38_06450.
  3-Oxopropanoate => Acetyl-CoA. 3-Oxopropanoate + CoA + NADP+ <=> Acetyl-CoA + CO2 + NADPH + H+ (R00706, EC 1.2.1.18). Catalysed by malonate-semialdehyde dehydrogenase (acetylating) / methylmalonate-semialdehyde dehydrogenase: JSY38_06450.
  Glycerone phosphate => D-Glyceraldehyde 3-phosphate. D-Glyceraldehyde 3-phosphate <=> Glycerone phosphate (R01015, EC 5.3.1.1). Catalysed by triosephosphate isomerase (TIM): JSY38_13400.
  myo-Inositol 4-phosphate => myo-Inositol. myo-Inositol 4-phosphate + H2O <=> myo-Inositol + Orthophosphate (R01186, EC 3.1.3.25). Catalysed by myo-inositol-1(or 4)-monophosphatase: JSY38_03150, JSY38_06170, JSY38_10070, JSY38_13915.

Name of this pathway: Inositol phosphate metabolism - Marinomonas foliarum
KEGG pathway mfoi00562
Class: Metabolism > Carbohydrate metabolism
